# Traes_5AS_EBCEA6601 targets

Organism: Triticum aestivum
Source: PlantRegMap

Genes with the motif in their promoter (960):
EPlTAEG00000000127 EPlTAEG00000000129 EPlTAEG00000000822 EPlTAEG00000001114 EPlTAEG00000001514 EPlTAEG00000001581 EPlTAEG00000001935 EPlTAEG00000003206 EPlTAEG00000003227 EPlTAEG00000003275 EPlTAEG00000003603 EPlTAEG00000003681 EPlTAEG00000003715 EPlTAEG00000003795 EPlTAEG00000003847 EPlTAEG00000003931 EPlTAEG00000004089 EPlTAEG00000004183 EPlTAEG00000004202 EPlTAEG00000004783 EPlTAEG00000004816 EPlTAEG00000005217 EPlTAEG00000005236 EPlTAEG00000005259 EPlTAEG00000005469
EPlTAEG00000005719 EPlTAEG00000005723 EPlTAEG00000005885 EPlTAEG00000005934 EPlTAEG00000006160 EPlTAEG00000006170 EPlTAEG00000006491 EPlTAEG00000006778 EPlTAEG00000006809 EPlTAEG00000006813 EPlTAEG00000007361 EPlTAEG00000007477 EPlTAEG00000007616 EPlTAEG00000008188 EPlTAEG00000008292 EPlTAEG00000008437 EPlTAEG00000008502 EPlTAEG00000008657 EPlTAEG00000008735 EPlTAEG00000008814 EPlTAEG00000008820 EPlTAEG00000008850 EPlTAEG00000009121 EPlTAEG00000009123 EPlTAEG00000009390
EPlTAEG00000009511 EPlTAEG00000009601 EPlTAEG00000009608 EPlTAEG00000009662 TRAES3BF001100040CFD_g TRAES3BF001200050CFD_g TRAES3BF002600060CFD_g TRAES3BF003200080CFD_g TRAES3BF010400530CFD_g TRAES3BF010400560CFD_g TRAES3BF011100080CFD_g TRAES3BF012800080CFD_g TRAES3BF015800010CFD_TG TRAES3BF017100060CFD_g TRAES3BF018500010CFD_TG TRAES3BF019000200CFD_g TRAES3BF020100060CFD_g TRAES3BF020200080CFD_g TRAES3BF020800020CFD_g TRAES3BF024100120CFD_g TRAES3BF026000030CFD_g TRAES3BF027700140CFD_g TRAES3BF027700150CFD_g TRAES3BF030500060CFD_g TRAES3BF033000020CFD_g
TRAES3BF034200070CFD_g TRAES3BF034700070CFD_g TRAES3BF036000120CFD_g TRAES3BF036000260CFD_g TRAES3BF038300170CFD_g TRAES3BF038800040CFD_g TRAES3BF041600010CFD_g TRAES3BF043700010CFD_g TRAES3BF043700020CFD_g TRAES3BF044000070CFD_g TRAES3BF045500070CFD_g TRAES3BF045500360CFD_g TRAES3BF045700080CFD_g TRAES3BF046300200CFD_g TRAES3BF048400040CFD_g TRAES3BF048700110CFD_g TRAES3BF053100070CFD_g TRAES3BF053100380CFD_g TRAES3BF054400170CFD_g TRAES3BF056900060CFD_g TRAES3BF057400030CFD_g TRAES3BF057800010CFD_g TRAES3BF057900100CFD_g TRAES3BF058100030CFD_g TRAES3BF058200050CFD_g
TRAES3BF059100030CFD_g TRAES3BF059200010CFD_g TRAES3BF060400230CFD_g TRAES3BF060400260CFD_g TRAES3BF060500040CFD_g TRAES3BF064800060CFD_g TRAES3BF065400060CFD_g TRAES3BF065400210CFD_g TRAES3BF071200070CFD_g TRAES3BF071300150CFD_g TRAES3BF072400010CFD_g TRAES3BF072500050CFD_g TRAES3BF075400040CFD_g TRAES3BF076800040CFD_g TRAES3BF078300040CFD_g TRAES3BF078500380CFD_g TRAES3BF078500410CFD_g TRAES3BF080100130CFD_g TRAES3BF084600010CFD_g TRAES3BF085400050CFD_g TRAES3BF086800070CFD_g TRAES3BF086800080CFD_g TRAES3BF090900010CFD_g TRAES3BF091600170CFD_g TRAES3BF092000180CFD_g
TRAES3BF098400060CFD_g TRAES3BF099700010CFD_g TRAES3BF099800060CFD_g TRAES3BF110100110CFD_g TRAES3BF115400040CFD_g TRAES3BF116100040CFD_g TRAES3BF116200440CFD_g TRAES3BF117500040CFD_g TRAES3BF136600070CFD_g TRAES3BF136600100CFD_g TRAES3BF139300050CFD_g TRAES3BF143600010CFD_g TRAES3BF144700040CFD_g TRAES3BF157000070CFD_g TRAES3BF168400260CFD_g TRAES3BF168600080CFD_g TRAES3BF178800010CFD_g TRAES3BF265700010CFD_g TRAES3BF267500080CFD_g TRAES3BF277500010CFD_g TRAES3BF278100150CFD_g Traes_1AL_05D852847 Traes_1AL_06FED2723 Traes_1AL_0D6ADE0A3 Traes_1AL_13E5810F4
Traes_1AL_1A2794682 Traes_1AL_2A5B73B24 Traes_1AL_431E91379 Traes_1AL_68303A2FC Traes_1AL_68ED2185B Traes_1AL_6FCE87A3B Traes_1AL_765E08D12 Traes_1AL_77BAF092B Traes_1AL_8DAD49AC3 Traes_1AL_8E93B1B19 Traes_1AL_9CC946A58 Traes_1AL_9F7BACB04 Traes_1AL_A6E2CB1DF Traes_1AL_A7739BD6B Traes_1AL_ACD6F45B9 Traes_1AL_BEFAA871B Traes_1AL_C3AE6B128 Traes_1AL_C551D78E5 Traes_1AL_CD627FE88 Traes_1AL_D1CE5E0D6 Traes_1AL_DAA3531A3 Traes_1AL_E04AE1B94 Traes_1AL_E6F150F8E Traes_1AL_F33489A57 Traes_1AL_FC988EA8C
Traes_1AS_0280AF820 Traes_1AS_1A9A87C6A Traes_1AS_462C8AC79 Traes_1AS_48275B0D9 Traes_1AS_6DFAC5425 Traes_1AS_73C2E93D4 Traes_1AS_7FBAD84A9 Traes_1AS_8081178CD Traes_1AS_88D2C81A5 Traes_1AS_93F262E7F Traes_1AS_99CBEBE04 Traes_1AS_A058C4EBA Traes_1AS_D50F8D61D Traes_1AS_E83292840 Traes_1BL_060A2BC12 Traes_1BL_083BD03C9 Traes_1BL_155A55F7F Traes_1BL_16964487D Traes_1BL_2DC5F0295 Traes_1BL_5059FD5F8 Traes_1BL_52343A948 Traes_1BL_569B2BCB0 Traes_1BL_5AEE95D4C Traes_1BL_5FB3D6F9F Traes_1BL_765F3D581
Traes_1BL_7A0E99B19 Traes_1BL_8750B542A Traes_1BL_96C6A1112 Traes_1BL_AE1444DB0 Traes_1BL_C4FF9CC68 Traes_1BL_C574F2491 Traes_1BL_C9DE3E14F Traes_1BL_CB8FE7FBD Traes_1BL_CFD471B75 Traes_1BL_EC48F290A Traes_1BL_FF07CFCDF Traes_1BS_170500B8B Traes_1BS_304571EEC Traes_1BS_3FADAD34F Traes_1BS_442F1C1FC Traes_1BS_4E905855D Traes_1BS_672D28589 Traes_1BS_A6CD7F6E9 Traes_1BS_B69C128C2 Traes_1BS_BB2203477 Traes_1BS_C2166CFB6 Traes_1BS_C8A500342 Traes_1BS_C9ABE2113 Traes_1BS_D9A5F7D21 Traes_1BS_F0520EC18
Traes_1BS_FBB6C5A981 Traes_1DL_0213B78F8 Traes_1DL_078E79078 Traes_1DL_23B562CE2 Traes_1DL_252EE11A7 Traes_1DL_2A6212947 Traes_1DL_39B0D97A0 Traes_1DL_54D602B04 Traes_1DL_57277FC91 Traes_1DL_57C4F92D8 Traes_1DL_5B01C66F9 Traes_1DL_5C4C23E59 Traes_1DL_5F2B1C36A Traes_1DL_5F8DC9726 Traes_1DL_625438C451 Traes_1DL_79A3C988D Traes_1DL_946661F7A Traes_1DL_95482CC1B Traes_1DL_9DE744982 Traes_1DL_AF3E75B32 Traes_1DL_B4003A4A6 Traes_1DL_B63372E46 Traes_1DL_B6E6AC518 Traes_1DL_B8A81334E Traes_1DL_BDDF1198A
Traes_1DL_C49D3DA38 Traes_1DL_D5512C9E1 Traes_1DL_E9C4B1178 Traes_1DS_01434AA43 Traes_1DS_1EA1BE87E Traes_1DS_30B45639C Traes_1DS_55D10B1E9 Traes_1DS_66857CD3F Traes_1DS_85171B27B Traes_1DS_88F31E77D Traes_1DS_8C0C4C146 Traes_1DS_9E9ED97CA Traes_1DS_A373E79EA Traes_1DS_A5C76A64A Traes_1DS_AB7FE9B10 Traes_1DS_B54C96ECC Traes_2AL_05E2128A0 Traes_2AL_060BD6D85 Traes_2AL_0AF914F40 Traes_2AL_0CDCD0776 Traes_2AL_0E9DF0AD8 Traes_2AL_1622418A8 Traes_2AL_2469A32A8 Traes_2AL_2A84A8511 Traes_2AL_2FE5A1611
Traes_2AL_3C7815CD5 Traes_2AL_454BAD62F Traes_2AL_53638A8D3 Traes_2AL_6423FAD58 Traes_2AL_68310BE33 Traes_2AL_73928B530 Traes_2AL_777D7DFBF Traes_2AL_7C900ACA5 Traes_2AL_7D659F1C2 Traes_2AL_8795F0E87 Traes_2AL_9D5FA9A71 Traes_2AL_A14C7E22A Traes_2AL_A92C3A0A4 Traes_2AL_AA3887DAD Traes_2AL_AC9DFE7D2 Traes_2AL_AF8579235 Traes_2AL_AF9357B4C Traes_2AL_B2702445B Traes_2AL_B2FFD8D01 Traes_2AL_C0ED9E161 Traes_2AL_CDA1C09AB Traes_2AL_D3B2C21A7 Traes_2AL_E6FA5B022 Traes_2AL_E73F95980 Traes_2AL_EC83AF698
Traes_2AL_ED6198FF4 Traes_2AL_F30964C2E Traes_2AS_00A7059E4 Traes_2AS_048E13951 Traes_2AS_080A9937C1 Traes_2AS_2077AC184 Traes_2AS_25AACE7BC Traes_2AS_2AB795B42 Traes_2AS_546A83229 Traes_2AS_6752A8168 Traes_2AS_6BDE6EB3F Traes_2AS_7A4976FA9 Traes_2AS_896CD9218 Traes_2AS_9D1FC09D7 Traes_2AS_A8E78E811 Traes_2AS_B288A5FA0 Traes_2AS_D06B6414D Traes_2AS_D262DF086 Traes_2AS_FD9400CA8 Traes_2BL_02465D5C6 Traes_2BL_071496669 Traes_2BL_148046057 Traes_2BL_2160BC26B Traes_2BL_21BEB1963 Traes_2BL_29F5B2711
Traes_2BL_33410A32A Traes_2BL_418A9A1B8 Traes_2BL_4DA0C4B30 Traes_2BL_4FE92813B Traes_2BL_4FE92813B1 Traes_2BL_5016E6758 Traes_2BL_55007EC0A Traes_2BL_582B3F993 Traes_2BL_70A2B7D4D Traes_2BL_740D59BE4 Traes_2BL_890CC3CD11 Traes_2BL_92B5311B5 Traes_2BL_95A607378 Traes_2BL_9608FE3B0 Traes_2BL_A36519520 Traes_2BL_A50C37710 Traes_2BL_A5E1D9411 Traes_2BL_A82C980C0 Traes_2BL_A89BDB407 Traes_2BL_B09F6D195 Traes_2BL_C135875E3 Traes_2BL_CB8B0EC34 Traes_2BL_D195BD715 Traes_2BL_D718E27A9 Traes_2BL_E4FEA073B
Traes_2BL_EBD28DCC8 Traes_2BL_EC0FF1ACA Traes_2BL_F130703C9 Traes_2BL_FDF4F0BB3 Traes_2BL_FF2BB4801 Traes_2BS_1B0F27580 Traes_2BS_22338066D Traes_2BS_5069C21EE Traes_2BS_530AC6129 Traes_2BS_58AE8D2F9 Traes_2BS_58E7D5315 Traes_2BS_6FC2B14A6 Traes_2BS_886917488 Traes_2BS_A1A28A527 Traes_2BS_A92244460 Traes_2BS_B965837BA Traes_2BS_BAAC51CDF Traes_2BS_BE14ED297 Traes_2BS_C53977249 Traes_2BS_CA4347B40 Traes_2BS_CCA9B58A3 Traes_2BS_DCE964DEC Traes_2BS_DD2731FFB Traes_2BS_F44F5478A Traes_2DL_071CC70F4
Traes_2DL_0A0C46F2D Traes_2DL_281A19C6F Traes_2DL_3A073EF3F Traes_2DL_3D4B9145A Traes_2DL_481253665 Traes_2DL_4894C7543 Traes_2DL_4BC8DD84A Traes_2DL_553EBAF83 Traes_2DL_56F288B25 Traes_2DL_5A0300CE0 Traes_2DL_718E4E5A7 Traes_2DL_7B858F797 Traes_2DL_84AAF633C Traes_2DL_8732A1C56 Traes_2DL_92FA97E701 Traes_2DL_94B117B16 Traes_2DL_95149ED20 Traes_2DL_9A5C1871B Traes_2DL_A43EE8523 Traes_2DL_AABAEA551 Traes_2DL_AFC3215D6 Traes_2DL_B30D45A68 Traes_2DL_BA25FAB39 Traes_2DL_CF8D26731 Traes_2DL_D5A9FAA5F
Traes_2DL_F114B3730 Traes_2DL_FB05BCBCD Traes_2DS_001B0C217 Traes_2DS_0211DE260 Traes_2DS_02F9CE709 Traes_2DS_16C5A535D Traes_2DS_18EE090B1 Traes_2DS_2960BDA25 Traes_2DS_31BE2FE90 Traes_2DS_44E756DF1 Traes_2DS_470059BC4 Traes_2DS_4CB24FC75 Traes_2DS_5CDE580F5 Traes_2DS_69E0341F2 Traes_2DS_6C34B489A Traes_2DS_7631E4FD0 Traes_2DS_7E6DBE401 Traes_2DS_896CA357F Traes_2DS_90C52E7AF Traes_2DS_9E235A057 Traes_2DS_AE6E354A9 Traes_2DS_B3C05AEA4 Traes_2DS_B5B10C911 Traes_2DS_C56A0E478 Traes_2DS_C8CC2F963
Traes_2DS_C98E30E91 Traes_2DS_D55319741 Traes_2DS_DF8AEE615 Traes_2DS_EB6F9DE99 Traes_3AL_161A28CE8 Traes_3AL_29CC41B041 Traes_3AL_398647708 Traes_3AL_5D4209A35 Traes_3AL_7FBDA0AFB Traes_3AL_8B1E00248 Traes_3AL_A966AD43D Traes_3AL_DE8B8B3A5 Traes_3AL_E77F7C3EE Traes_3AL_F20756901 Traes_3AL_F777559B7 Traes_3AS_0B3BDA7B1 Traes_3AS_0D78930B4 Traes_3AS_1264E19B5 Traes_3AS_1E9F377DA Traes_3AS_4B9462BD0 Traes_3AS_57977E87E Traes_3AS_6B15D67DF Traes_3AS_74F68DAE6 Traes_3AS_892E3D3D2 Traes_3AS_B16776F66
Traes_3AS_C34605031 Traes_3AS_C77080617 Traes_3AS_D3265D72B Traes_3AS_D6B5BF0B8 Traes_3AS_D6CBEB7BA Traes_3AS_D6DD0F6B9 Traes_3B_3B8F2A117 Traes_3B_40B823F05 Traes_3B_64DB68256 Traes_3B_BB066B761 Traes_3B_D756389C3 Traes_3B_F7C312D9C Traes_3DL_0AB2D430B Traes_3DL_0ABDDC961 Traes_3DL_1EFA2E8A1 Traes_3DL_3B1612F72 Traes_3DL_41BCCE85E Traes_3DL_5C0BC5611 Traes_3DL_6C3B44E32 Traes_3DL_794B10D16 Traes_3DL_86C634EF2 Traes_3DL_906E604E3 Traes_3DL_A58F69E34 Traes_3DL_AAEF31BEC Traes_3DL_D033F3219
Traes_3DL_D48BADFA0 Traes_3DS_03A75ED721 Traes_3DS_1BFD6151F Traes_3DS_2F2FB99B9 Traes_3DS_396B2F687 Traes_3DS_6BD1D4179 Traes_3DS_78F3849BE Traes_3DS_B82F63CC8 Traes_3DS_F46153655 Traes_4AL_15E7E9D5F Traes_4AL_1D8055E75 Traes_4AL_257914351 Traes_4AL_2E9B496F6 Traes_4AL_487AC5FDF Traes_4AL_5A83730DA Traes_4AL_5B57E68B4 Traes_4AL_5C22163C4 Traes_4AL_5E1A031B4 Traes_4AL_6D2F18960 Traes_4AL_826BDEABF Traes_4AL_8A16D0A1E Traes_4AL_A1BEA87AB Traes_4AL_A21C27BCB Traes_4AL_A61397455 Traes_4AL_A92657C6E
Traes_4AL_B2BAE836A Traes_4AL_B32330729 Traes_4AL_B88891C7A Traes_4AL_BB919E3D0 Traes_4AL_C28552D80 Traes_4AL_CC989B4A5 Traes_4AL_D2491FC70 Traes_4AL_E6C201442 Traes_4AL_EDEA35F39 Traes_4AS_00A947384 Traes_4AS_13CE9F8B7 Traes_4AS_167FECEB8 Traes_4AS_2136C7CE0 Traes_4AS_2197EE051 Traes_4AS_21D23671D Traes_4AS_2D88ED3F8 Traes_4AS_5D090B0C6 Traes_4AS_87581371B Traes_4AS_8CB8638D5 Traes_4AS_94B8E6F8C Traes_4AS_A760C0F1F Traes_4AS_BA12D96BA Traes_4AS_D84255A6B Traes_4AS_DAD8FB0D2 Traes_4AS_E4C988485
Traes_4AS_ED1CA3109 Traes_4BL_0A8199503 Traes_4BL_0E222AAF2 Traes_4BL_186398B8F Traes_4BL_1DC0E1970 Traes_4BL_268EB5B53 Traes_4BL_32F50466D Traes_4BL_3791C8582 Traes_4BL_3C635260F1 Traes_4BL_40A970E2C Traes_4BL_413C72B37 Traes_4BL_4F2FC2100 Traes_4BL_5470DA786 Traes_4BL_673D64C2B Traes_4BL_6DC3B27A5 Traes_4BL_6FDCC8F1E Traes_4BL_C5C364B65 Traes_4BL_D0B7B175D Traes_4BL_DE3B7E915 Traes_4BL_EAF55DB99 Traes_4BL_F144E1C6A Traes_4BL_F3313D3D9 Traes_4BL_F6A0E1CCB Traes_4BL_FD88F3AC4 Traes_4BS_05D2F0613
Traes_4BS_1DCF82CB7 Traes_4BS_2E59103D0 Traes_4BS_A6C5F790B Traes_4BS_A82D5F753 Traes_4BS_AD4D5EABC Traes_4BS_CB3ADF5B0 Traes_4BS_CFCDD88C0 Traes_4BS_D159CAB31 Traes_4BS_DEACD7F0B Traes_4BS_E33540282 Traes_4DL_031E4150C Traes_4DL_133FA07F4 Traes_4DL_345A06554 Traes_4DL_3D4AC7C8F Traes_4DL_4448E934B1 Traes_4DL_4695A1C6A Traes_4DL_46C17FA89 Traes_4DL_4A295793A Traes_4DL_5D3130776 Traes_4DL_6D471B221 Traes_4DL_7A2335529 Traes_4DL_870580350 Traes_4DL_924C61515 Traes_4DL_AC6A6225E Traes_4DL_AE66C66AD
Traes_4DL_B669DDC7C Traes_4DL_BC3008B1E Traes_4DL_C3044FB58 Traes_4DL_CE61C0B47 Traes_4DL_D0A1423D9 Traes_4DL_D8BB9F929 Traes_4DL_DB1E1ED55 Traes_4DL_DE2B92459 Traes_4DL_E5437C921 Traes_4DS_20B4EBBCE Traes_4DS_24FDEF3F1 Traes_4DS_2815E3B67 Traes_4DS_317846363 Traes_4DS_3410339F1 Traes_4DS_41A31690D Traes_4DS_5E5F6BD03 Traes_4DS_5FB0A269E Traes_4DS_625A953D9 Traes_4DS_9C20CEF94 Traes_4DS_B083FBC2F Traes_4DS_B5900A374 Traes_4DS_BEE8271EE Traes_4DS_DB9D7D06D Traes_4DS_EB3F07DB7 Traes_5AL_003899CEC
Traes_5AL_2570FD4B71 Traes_5AL_3093E4BAB Traes_5AL_327F16598 Traes_5AL_4EBA82A84 Traes_5AL_50D72F0A4 Traes_5AL_592EB654A Traes_5AL_5A18DFD791 Traes_5AL_7264D958D Traes_5AL_8663B988E Traes_5AL_8E0580D01 Traes_5AL_92425CE17 Traes_5AL_A80AD7FF8 Traes_5AL_B9261211C Traes_5AL_C18926980 Traes_5AL_CB0F2D278 Traes_5AL_E3C8F64F5 Traes_5AL_ED0D49AB9 Traes_5AL_F8B48EC59 Traes_5AL_FD24C4D3F Traes_5AS_2696E750F Traes_5AS_4931A4B26 Traes_5AS_5A7E40F71 Traes_5AS_68FB50ED1 Traes_5AS_A6FEB7DA3 Traes_5AS_BABE20FBA
Traes_5AS_C7A2BE5AD Traes_5BL_0639049591 Traes_5BL_0C2E9CD85 Traes_5BL_111F425F6 Traes_5BL_18261E58D Traes_5BL_18689F6BA Traes_5BL_1992B070F Traes_5BL_1E1FFF91A Traes_5BL_1FCE4844C Traes_5BL_2981E576A Traes_5BL_2983EE249 Traes_5BL_2B94AACE6 Traes_5BL_352B7EED7 Traes_5BL_3ADD48108 Traes_5BL_4435914D0 Traes_5BL_45662533A Traes_5BL_4CBFAB24C Traes_5BL_631EC58F0 Traes_5BL_6D0651A75 Traes_5BL_747BD9BF9 Traes_5BL_752A54614 Traes_5BL_7647F41AE Traes_5BL_7C3E4FB65 Traes_5BL_7C9176292 Traes_5BL_7EBA07C3C
Traes_5BL_7EBF3175A Traes_5BL_8CFC93CE8 Traes_5BL_8E201CCCE Traes_5BL_9647964AF Traes_5BL_9C9CDAC7C Traes_5BL_A4DF3C30D Traes_5BL_A52F1E123 Traes_5BL_B1F1A4CFF Traes_5BL_B24126570 Traes_5BL_B250A6E50 Traes_5BL_B50D47B25 Traes_5BL_C225C85AA Traes_5BL_C97060066 Traes_5BL_C9F29F52F Traes_5BL_CB4EED072 Traes_5BL_CDD4F0256 Traes_5BL_D3C640E3E Traes_5BL_D8830A0DF Traes_5BL_DFD0C2417 Traes_5BL_E491AA5F3 Traes_5BL_E4B51A6D1 Traes_5BL_E9B6D90A6 Traes_5BL_E9EAD042A Traes_5BL_EF16AA40B Traes_5BL_EF1BD7E85
Traes_5BL_F11003290 Traes_5BL_F61772C99 Traes_5BL_F80E01D65 Traes_5BS_2318BDAA8 Traes_5BS_2983EE249 Traes_5BS_352BDF9B4 Traes_5BS_6116B4926 Traes_5BS_83CDABBCF Traes_5BS_965D5D9A4 Traes_5BS_9E62F6722 Traes_5BS_AD4B22E19 Traes_5BS_D0319F099 Traes_5BS_DC1F9ADEB Traes_5BS_EECDBAD1A Traes_5BS_F5683D9E0 Traes_5DL_18012D0A9 Traes_5DL_1913CB542 Traes_5DL_378D944F7 Traes_5DL_431CCA490 Traes_5DL_4A82A1EB5 Traes_5DL_5A2C01B47 Traes_5DL_5B8E18F8B Traes_5DL_5D7C18DAB Traes_5DL_5DF1A8809 Traes_5DL_5F4977E85
Traes_5DL_75AEE92BB Traes_5DL_7681AF6A4 Traes_5DL_7907FFE85 Traes_5DL_7C48D896E Traes_5DL_92DB02EFE Traes_5DL_931B583F0 Traes_5DL_97C49B4FC Traes_5DL_994FBD7D2 Traes_5DL_9AA176C1D Traes_5DL_A2B66CF15 Traes_5DL_A97CFE181 Traes_5DL_ABE67F1AD Traes_5DL_AE543DF1C Traes_5DL_AF588196A Traes_5DL_BF4213CF4 Traes_5DL_CE1B117E5 Traes_5DL_D62C30008 Traes_5DL_D6D1CAED8 Traes_5DL_E0CCDE21D Traes_5DL_E63EEE9DD Traes_5DL_E8DC0E971 Traes_5DL_F1679611A Traes_5DL_F32936F9C Traes_5DL_F5762F8E0 Traes_5DL_F8A60AE39
Traes_5DL_FF25C03661 Traes_5DS_0173E631C Traes_5DS_17D3A0232 Traes_5DS_2730135CD Traes_5DS_392CA35C8 Traes_5DS_7203420AE Traes_5DS_8A8D193E8 Traes_5DS_8E70396F8 Traes_5DS_9592FAB7B Traes_5DS_9C45AD986 Traes_5DS_C4C3DA99A Traes_5DS_CC0F3E08B Traes_5DS_D8B7D2198 Traes_5DS_E7A07F032 Traes_6AL_0471E355C Traes_6AL_0681B2C3D Traes_6AL_27E1A0082 Traes_6AL_2E262F689 Traes_6AL_3320984F2 Traes_6AL_35F058D61 Traes_6AL_36AE1B4CF Traes_6AL_36AE1B4CF1 Traes_6AL_4CCBB8843 Traes_6AL_59221E786 Traes_6AL_5B4E3D226
Traes_6AL_5B7EC197B Traes_6AL_5BD512063 Traes_6AL_6239EF6E0 Traes_6AL_6EB10C68E Traes_6AL_6F2D4FD67 Traes_6AL_763EE2AED Traes_6AL_7C6EE2D46 Traes_6AL_89CFBF737 Traes_6AL_8B4D957F6 Traes_6AL_925183FA9 Traes_6AL_96A26DCE1 Traes_6AL_A76DBAFED Traes_6AL_B7BC71219 Traes_6AL_E299B13ED Traes_6AL_E6DAE246D Traes_6AL_EF774ECF2 Traes_6AS_0F0809F96 Traes_6AS_148C79718 Traes_6AS_2D56A30AE Traes_6AS_3A487E68F Traes_6AS_41424D5C0 Traes_6AS_59E93846E Traes_6AS_5B857E12F Traes_6AS_6E5EF26F8 Traes_6AS_709C99BD1
Traes_6AS_799DE5651 Traes_6AS_86C19384A Traes_6AS_8B33EAD19 Traes_6AS_9642F1BD8 Traes_6AS_B8B8606C1 Traes_6AS_C3D2D9A2E Traes_6AS_C55463572 Traes_6AS_DF6C22BF3 Traes_6AS_E313203D0 Traes_6AS_E89EE5F07 Traes_6AS_E8EDBF80B Traes_6AS_F10B21F26 Traes_6BL_0991C0FA9 Traes_6BL_162B8F688 Traes_6BL_30ACE5681 Traes_6BL_4660848A8 Traes_6BL_4B189C2D11 Traes_6BL_4D9C6410F Traes_6BL_5799CD0CF Traes_6BL_75667D11C Traes_6BL_8AD551316 Traes_6BL_8B7160FC1 Traes_6BL_AB15F6EF9 Traes_6BL_AE1F01D65 Traes_6BL_BA8469A15
Traes_6BL_D02A9B434 Traes_6BL_EBFB14EC3 Traes_6BL_F330E7BCB Traes_6BL_F9F065E7F Traes_6BS_02267D6FC Traes_6BS_1155DB1BE Traes_6BS_2BCF1B8D0 Traes_6BS_32CB3FA67 Traes_6BS_4235AFA5D Traes_6BS_44C94EF7A Traes_6BS_4A645EB4B Traes_6BS_4F10EAF69 Traes_6BS_52F974D70 Traes_6BS_62E11CA1C Traes_6BS_6BED3CB2C Traes_6BS_6ED53953A Traes_6BS_6F1250022 Traes_6BS_83FD8C0B7 Traes_6BS_9BE4E2745 Traes_6BS_C67376A54 Traes_6DL_0DB1C44F9 Traes_6DL_1682C925C Traes_6DL_31E70BF0E Traes_6DL_33CEA818C Traes_6DL_35539EF7D
Traes_6DL_3E5249DE3 Traes_6DL_4B727D3E7 Traes_6DL_4D72B0FD5 Traes_6DL_536C977A6 Traes_6DL_5DE35B12C Traes_6DL_6CD63E299 Traes_6DL_6F1BAED7F Traes_6DL_75468CCAB Traes_6DL_845E13FA0 Traes_6DL_92E376981 Traes_6DL_9C29DEC89 Traes_6DL_A95013422 Traes_6DL_B6BFDFB69 Traes_6DL_BE7D0E630 Traes_6DL_DBC111365 Traes_6DL_FA861D610 Traes_6DL_FE310BE5C Traes_6DS_016F70618 Traes_6DS_2249907AB Traes_6DS_26464DCAD Traes_6DS_345C62BE6 Traes_6DS_3522B8EF6 Traes_6DS_3A1A8BCAC Traes_6DS_43CC264BB Traes_6DS_4EF69F6E8
Traes_6DS_718B6999D Traes_6DS_768787FF4 Traes_6DS_890C802C1 Traes_6DS_C7D4BC9C4 Traes_6DS_CE3DE16AC Traes_6DS_D1AFFC860 Traes_6DS_D6BCCC426 Traes_6DS_E0A326AEE Traes_6DS_EB9F7BB23 Traes_6DS_FF58590ED Traes_7AL_260863895 Traes_7AL_351579C24 Traes_7AL_7E5D9DD30 Traes_7AL_9A56C6442 Traes_7AL_BF383AC39 Traes_7AL_C10F0E592 Traes_7AL_E1C6CD9BC Traes_7AS_2C3223D9D Traes_7AS_2C7102501 Traes_7AS_3985EF8D4 Traes_7AS_461F81E0F Traes_7AS_5459665EB Traes_7AS_556F7B49E Traes_7AS_5FDC41351 Traes_7AS_7518142CD
Traes_7AS_753D06790 Traes_7AS_785D97E5D Traes_7AS_7D1CD8641 Traes_7AS_90DB14B70 Traes_7AS_9C283FE66 Traes_7AS_AA598441C Traes_7AS_AAB8ACBF5 Traes_7AS_C2D2014A8 Traes_7AS_C80971113 Traes_7AS_F973262EB1 Traes_7AS_FAC84FE90 Traes_7BL_0665E8707 Traes_7BL_0C2221400 Traes_7BL_0C69C13AE Traes_7BL_128D5054D Traes_7BL_39451C0EC Traes_7BL_6FD921F98 Traes_7BL_85BC717B6 Traes_7BL_8AE24F1E7 Traes_7BL_8F5DE13E9 Traes_7BL_9868A774F Traes_7BL_BE727FEA0 Traes_7BL_C879879D9 Traes_7BL_D29452667 Traes_7BL_E58759E7A
Traes_7BL_F1129D508 Traes_7BL_F8D5E60B1 Traes_7BS_226FC9E55 Traes_7BS_23C12D407 Traes_7BS_3FE10DB62 Traes_7BS_87FD2CF24 Traes_7BS_8E3EEBC7E Traes_7BS_9D1E05CB7 Traes_7BS_A17576293 Traes_7BS_A3B93A5B9 Traes_7BS_C43C59E85 Traes_7BS_D91D1E29A Traes_7BS_F3B39F1B8 Traes_7DL_0D9D56EC9 Traes_7DL_10B369F35 Traes_7DL_1211AEDF2 Traes_7DL_1D591BE1B Traes_7DL_27B8097A7 Traes_7DL_3CA55A18E Traes_7DL_3E4083673 Traes_7DL_4291F9A5B Traes_7DL_4DAF6ADBB Traes_7DL_561ABA396 Traes_7DL_642923CE1 Traes_7DL_731D082AC
Traes_7DL_7ABCAC824 Traes_7DL_94D38A12A Traes_7DL_977A3B535 Traes_7DL_AAD0A273B1 Traes_7DL_B1B41F171 Traes_7DL_B3F049C69 Traes_7DL_C6E39F5ED Traes_7DL_DD41A819B Traes_7DL_DE178FDB4 Traes_7DL_DF9BB0988 Traes_7DL_F1CE81AEB Traes_7DL_F59C3F4D2 Traes_7DL_FBBF585D2 Traes_7DL_FF731FD07 Traes_7DL_FFC448E15 Traes_7DS_00BD65F76 Traes_7DS_1045AD9DF Traes_7DS_145BF0A2D Traes_7DS_578765829 Traes_7DS_5A68A26E9 Traes_7DS_5B50CCAF8 Traes_7DS_5BB926B43 Traes_7DS_5BC7069B8 Traes_7DS_640399FC8 Traes_7DS_76515C538
Traes_7DS_88E13F45E Traes_7DS_9ACB673AD Traes_7DS_A7A26AAA4 Traes_7DS_A9DCF5F38 Traes_7DS_BBD6C737C Traes_7DS_C127E2724 Traes_7DS_E6DA8CC34 Traes_7DS_EEB7F909A Traes_7DS_F21D3B8F1 Traes_7DS_F2A50E14F
